EMBL GEMs Propionicicella superfundia DSM 22317: genome-scale metabolic model of Propionicicella superfundia DSM 22317
Built automatically with CarveMe from the RefSeq genome (Machado et al. 2018, PMID 30192979).

The model has 1336 reactions, 961 metabolites and 726 genes. Metabolites by compartment: cytosol 688, periplasm 142, extracellular space 131.
The model file names no subsystems; reactions are grouped by the subsystem or pathway that their identifiers have in BiGG, VMH, KEGG or MetaCyc, so a group may be only a fragment of its pathway.

Subsystems (reactions, genes):
- Exchange and demand reactions: 130, 0
- Transport, Inner Membrane: 106, 57
- Cofactor and Prosthetic Group Biosynthesis: 98, 93
- Glycerophospholipid metabolism: 91, 18
- Alternate Carbon Metabolism: 84, 69
- Transport: 79, 76
- Nucleotide Salvage Pathway: 77, 41
- Cell Envelope Biosynthesis: 66, 44
- Inorganic Ion Transport and Metabolism: 41, 25
- Transport, Outer Membrane Porin: 34, 1
- Membrane Lipid Metabolism: 33, 4
- Arginine and proline metabolism: 32, 28
- Transport, extracellular: 28, 19
- Glycolysis / Gluconeogenesis: 24, 37
- Purine and Pyrimidine Biosynthesis: 23, 24
- Methionine Metabolism: 22, 20
- Oxidative Phosphorylation: 20, 29
- Reactions with no subsystem: 19, 10
- Tyrosine, Tryptophan, and Phenylalanine Metabolism: 19, 21
- Valine, leucine, and isoleucine metabolism: 18, 15
- Histidine metabolism: 15, 19
- Threonine and Lysine Metabolism: 13, 18
- Citric Acid Cycle: 11, 12
- Amino acids and related molecules: 11, 6
- Pentose phosphate pathway: 10, 14
- Folate Metabolism: 10, 9
- Pyruvate metabolism: 9, 8
- Glycine and Serine Metabolism: 9, 12
- 4 hydroxyphenylacetate catabolism: 7, 5
- Alanine and Aspartate Metabolism: 7, 11
- Redox Metabolism: 7, 9
- Central Metabolism: 7, 9
- Cysteine Metabolism: 6, 10
- Carbohydrates and related molecules: 6, 5
- Polyprenyl Metabolism: 5, 2
- Transport, Outer Membrane: 5, 1
- Glutamate metabolism: 5, 6
- Lipids: 4, 1
- Nucleotide Metabolism: 4, 4
- Murein Recycling: 4, 1
- Methylglyoxal Metabolism: 4, 10
- Sulfur metabolism: 4, 2
- Xylan Metabolism: 4, 2
- Anaplerotic Reactions: 4, 5
- Lipopolysaccharide Biosynthesis / Recycling: 4, 0
- Aromatic Acid Breakdown: 3, 5
- Fatty Acid Degradation: 3, 3
- TCA cycle: 3, 4
- Starch and sucrose metabolism: 3, 5
- Membrane bioenergetics: 3, 1
- Fatty acid activation: 3, 3
- Energy Metabolism: 3, 3
- Fatty Acid Metabolism: 3, 1
- Galactose metabolism: 3, 1
- Glyoxylate Metabolism: 3, 3
- Glycine, serine, alanine, and threonine metabolism: 3, 3
- Murein Biosynthesis: 3, 2
- Pentose and glucuronate interconversions: 3, 3
- PHAs Metabolism: 2, 1
- Tyrosine metabolism: 2, 1
- Propanoate metabolism: 2, 3
- Amino Acid Metabolism: 2, 3
- Glycerolipid metabolism: 2, 4
- 1 2 Propanediol Catabolism: 2, 1
- Glycine, serine and threonine metabolism: 2, 2
- Butanoate metabolism: 2, 2
- Pyrimidine metabolism: 2, 2
- Fatty acid synthesis: 2, 0
- Fructose and mannose metabolism: 2, 4
- Glucan Metabolism: 2, 2
- Glyoxylate and dicarboxylate metabolism: 2, 2
- Vitamins and Cofactor Biosynthesis: 2, 2
- Sugar Metabolism: 2, 2
- NAD Metabolism: 2, 2
- Biomass and maintenance functions: 2, 3
- Gluconeogenesis: 2, 5
- Respiration: 2, 2
- Cofactor Metabolism: 2, 2
- Aminosugars metabolism: 1, 1
- Pyruvate Met: 1, 1
- Nucleotides: 1, 1
- Transport of unknown mechanism: 1, 0
- IMP Biosynthesis: 1, 3
- Other Amino Acid Metabolism: 1, 1
- Ubiquinone Biosynthesis: 1, 1
- Starch metabolism: 1, 1
- Alternate Carbon and Nitrogen source, Amines and Polyamines Metabolism: 1, 1
- Cellulose Metabolism: 1, 0
- Other function: 1, 1
- UTP/CTP de novo Synthesis: 1, 1
- Valine, leucine and isoleucine degradation: 1, 0
- Respiratory chain: 1, 2
- Glycolysis: 1, 0
- One carbon pool by folate: 1, 1
- Nitrogen metabolism: 1, 1
- Glycogen Metabolism: 1, 1
- Calvin cycle/Pentose phosphate pathway: 1, 0
- Channel-type facilitator: 1, 3
- Laminarine Metabolism: 1, 2
- Inositol phosphate metabolism: 1, 0
- Inositol Metabolism: 1, 1
- Nicotinate and nicotinamide metabolism: 1, 1
- Purine metabolism: 1, 1
- Photorespiration/Glyoxylate Degredation: 1, 1
- Folate biosynthesis: 1, 0
- CoA Biosynthesis: 1, 1
- Vitamin B6 metabolism: 1, 1
- Pyridoxine Metabolism: 1, 1
- Secondary transporters: 1, 0
- Oxidoreduction of electron transfer metabolites: 1, 1
- Phosphate and sulfur: 1, 0
- Sulfur Cysteine and methionine metabolism: 1, 0
- Lipopolysaccharide biosynthesis: 1, 1
- Cofactor and Prosthetic Group Metabolism: 1, 3
- Thiamine metabolism: 1, 1
- Tryptophan metabolism: 1, 2

Biomass reaction Biomass reaction: 0.000215957 10-Formyltetrahydrofolate + 0.497466 L-Alanine + 0.000215957 S-Adenosyl-L-methionine + 0.286451 L-Arginine + 0.233442 L-Asparagine + 0.233442 L-Aspartate + 52.4155 ATP + 0.00504062 Calcium + 0.00504062 Chloride + 0.000557809 Coenzyme A + 9.68419e-05 Co2+ + 0.129292 CTP + 0.000686609 Cu2+ + 0.0886878 L-Cysteine + 0.0253397 DATP + 0.0261638 DCTP + 0.0261638 DGTP + 0.0253397 DTTP + 0.000215957 Flavin adenine dinucleotide oxidized + 0.00650293 Fe2+ + 0.00756142 Fe3+ + 0.254849 L-Glutamine + 0.254849 L-Glutamate + 0.59329 Glycine + 0.208303 GTP + 47.0666 H2O + 0.0917461 L-Histidine + 0.281354 L-Isoleucine + 0.189029 Potassium + 0.436303 L-Leucine + 0.332324 L-Lysine + 0.148832 L-Methionine + 0.00840103 Magnesium + 0.000215957 5,10-Methylenetetrahydrofolate + 0.000669178 Mn2+ + 9.68419e-05 Menaquinol 8 + 0.00177318 Nicotinamide adenine dinucleotide + 0.000432883 Nicotinamide adenine dinucleotide phosphate + 0.179414 L-Phenylalanine + 0.214074 L-Proline + 0.000215957 Pyridoxal 5'-phosphate + 0.000215957 Riboflavin + 0.208977 L-Serine + 0.004201 Sulfate + 0.000215957 5,6,7,8-Tetrahydrofolate + 0.000215957 Thiamine diphosphate + 0.245675 L-Threonine + 0.0550478 L-Tryptophan + 0.133541 L-Tyrosine + 0.0968419 Undecaprenyl-diphospho-N-acetylmuramoyl-(N-acetylglucosamine)-L-ala-D-glu-meso-2,6-diaminopimeloyl-D-ala-D-ala + 0.139553 UTP + 0.409798 L-Valine + 0.000330231 Zinc => 52.2462 ADP + 52.2462 H+ + 52.242 Phosphate + 0.749462 Diphosphate